Pathway: Nucleocytoplasmic transport - Paracoccidioides brasiliensis
KEGG pathway pbn03013
Organism: Paracoccidioides brasiliensis (Eukaryotes > Fungi > Ascomycetes > Eurotiomycetes)
Genes are placed on KEGG's reference pathway by orthology. The organism may not use every step.
Class: Genetic Information Processing > Translation

The exchange of molecules between the nucleus and cytoplasm is mediated through nuclear pore complexes (NPCs) embedded in the nuclear envelope. The NPC is composed of highly conserved, distinct structural modules: the inner pore ring, the cytoplasmic and nuclear rings as well as the cytoplasmic filaments and the nuclear basket. Nuclear transport receptors (e.g. importins and exportins) mediate translocation of cargos through the NPC. Cargo proteins harbouring a nuclear export signal (NES) bind to exportins and Ran-GTP to form an export complex in the nucleoplasm. Nuclear export of bulk mRNA is provided by the non-karyopherin transport proteins TAP-p15 in a Ran-GTP-independent manner. Several EJC factors are known to function in mRNA export.

Genes
- PADG_02864: uncharacterized protein [K18723]
- PADG_03283: ATP-dependent RNA helicase DBP5 [K18655; EC 5.6.2.7]
- PADG_02339: mRNA export factor [K14298]
- PADG_01678: uncharacterized protein [K14297]
- PADG_00041: GTPase-activating protein RNA1 [K14319]
- PADG_04493: SUMO-conjugating enzyme ubc9 [K10577]
- PADG_05164: protein transporter SEC13 [K14004]
- PADG_02906: uncharacterized protein [K14301]
- PADG_07833: uncharacterized protein [K14300]
- PADG_03165: uncharacterized protein [K14299]
- PADG_06504: uncharacterized protein [K25129]
- PADG_04441: uncharacterized protein [K14306]
- PADG_04981: uncharacterized protein [K14307]
- PADG_01938: uncharacterized protein [K14308]
- PADG_05677: uncharacterized protein [K14310]
- PADG_07275: uncharacterized protein [K14311]
- PADG_03209: uncharacterized protein [K14312]
- PADG_00293: linker nucleoporin NIC96 [K14309]
- PADG_12421: uncharacterized protein [K14315]
- PADG_05916: uncharacterized protein [K18725]
- PADG_12306: uncharacterized protein [K18724]
- PADG_07067: uncharacterized protein [K20724]
- PADG_04835: uncharacterized protein [K09291]
- PADG_01114: karyopherin alpha [K15042]
- PADG_06681: karyopherin beta [K14293]
- PADG_06648: uncharacterized protein [K18752]
- PADG_03215: uncharacterized protein [K15436]
- PADG_03546: uncharacterized protein [K20221]
- PADG_08240: uncharacterized protein [K20222]
- PADG_00424: uncharacterized protein [K20223]
- PADG_03425: uncharacterized protein [K20224]
- PADG_07614: uncharacterized protein [K25201]
- PADG_02376: exportin CRM1 [K14290]
- PADG_11822: importin-alpha export receptor [K18423]
- PADG_07700: exportin-T [K14288]
- PADG_04221: karyopherin MSN5 [K14289]
- PADG_04810: GTP-binding nuclear protein GSP1/Ran [K07936]
- PADG_00692: elongation factor 1-alpha [K03231]
- PADG_06180: uncharacterized protein [K12882]
- PADG_05199: nuclear cap-binding protein subunit 2 [K12883]
- PADG_01042: ribosome-binding protein NMD3 [K07562]
- PADG_04436: uncharacterized protein [K12876]
- PADG_02874: uncharacterized protein [K12877]
- PADG_05787: ATP-dependent RNA helicase FAL1 [K13025; EC 5.6.2.7]
- PADG_00285: uncharacterized protein [K14325]
- PADG_07285: uncharacterized protein [K12881]
- PADG_05034: uncharacterized protein [K12881]
- PADG_07272: uncharacterized protein [K14326; EC 5.6.2.5, 5.6.2.3]
- PADG_07073: uncharacterized protein [K14327]
- PADG_05087: uncharacterized protein [K14328]
- PADG_04028: uncharacterized protein [K14284]
- PADG_04117: uncharacterized protein [K14285]
- PADG_04672: ATP-dependent RNA helicase SUB2 [K12812; EC 5.6.2.7]
- PADG_11710: uncharacterized protein [K13171]
- PADG_03698: uncharacterized protein [K14294]
- PADG_01235: uncharacterized protein [K12878]
- PADG_02659: uncharacterized protein [K12879]
- PADG_11230: uncharacterized protein [K13174]
- PADG_01820: uncharacterized protein [K12880]
